MapMan bin: Cell wall organisation > pectin > rhamnogalacturonan I
Species: Beta vulgaris
Database: MapMan bin assignment (PLAZA 5.0)
Identifier: 21.3.2
Parent bin: Cell wall organisation > pectin
Child terms with annotated genes: Cell wall organisation > pectin > rhamnogalacturonan I > biosynthesis (8); Cell wall organisation > pectin > rhamnogalacturonan I > modification and degradation (22)

Cell wall organisation > pectin > rhamnogalacturonan I > biosynthesis (8):
EL10Ac2g04432, EL10Ac5g11194, EL10Ac6g13253, EL10Ac6g14669, EL10Ac7g17306, EL10Ac7g17307, EL10Ac8g19100, EL10Ac8g19482

Cell wall organisation > pectin > rhamnogalacturonan I > modification and degradation (22):
EL10Ac1g00446, EL10Ac1g00447, EL10Ac1g00448, EL10Ac1g00594, EL10Ac1g01255, EL10Ac1g01256, EL10Ac3g05453, EL10Ac3g05783, EL10Ac3g07345, EL10Ac3g07472, EL10Ac4g08176, EL10Ac5g10843, EL10Ac6g13301, EL10Ac7g15768, EL10Ac7g16346, EL10Ac7g17225, EL10Ac8g19221, EL10Ac8g19339, EL10Ac8g19387, EL10Ac8g20386, EL10Ac9g22500, EL10As5g23514
